MapMan bin: RNA biosynthesis > RNA polymerase II-dependent transcription > transcription elongation > SPT4-SPT5 transcription elongation complex
Species: Marchantia polymorpha
Database: MapMan bin assignment (MapMan store resource 538)
Identifier: 15.3.5.3
Parent bin: RNA biosynthesis > RNA polymerase II-dependent transcription > transcription elongation
Child terms with annotated genes: RNA biosynthesis > RNA polymerase II-dependent transcription > transcription elongation > SPT4-SPT5 transcription elongation complex > component SPT4 (2); RNA biosynthesis > RNA polymerase II-dependent transcription > transcription elongation > SPT4-SPT5 transcription elongation complex > component SPT5 (1)

RNA biosynthesis > RNA polymerase II-dependent transcription > transcription elongation > SPT4-SPT5 transcription elongation complex > component SPT4 (2):
- mapoly0092s0011
- mapoly0166s0006

RNA biosynthesis > RNA polymerase II-dependent transcription > transcription elongation > SPT4-SPT5 transcription elongation complex > component SPT5 (1):
mapoly0027s0102
